Mycobactin biosynthesis in Streptomyces xiamenensis

Class: Siderophore biosynthesis. Proteins placed by automatic annotation (unreviewed entries).

Other members. Genes: SXIM_07810 (A0A0F7FRL0), SXIM_45540 (A0A0F7G0N2)
